Protein biosynthesis > translation initiation > Pre-Initiation Complex (PIC) module > eIF3 mRNA-to-PIC binding complex > component eIF3l
Olea europaea, MapMan bin assignment (PLAZA 5.0)

Identifier: 17.4.1.3.12
Parent bin: Protein biosynthesis > translation initiation > Pre-Initiation Complex (PIC) module > eIF3 mRNA-to-PIC binding complex

Genes assigned to this bin (1):
- Oeu012190.1
